O-Antigen nucleotide sugar biosynthesis - Geobacillus subterraneus
KEGG pathway gsr00541
Organism: Geobacillus subterraneus (Prokaryotes > Bacteria > Bacilli > Geobacillus)
Genes are placed on KEGG's reference pathway by orthology. The organism may not use every step.
Class: Metabolism > Glycan biosynthesis and metabolism

dTDP-L-Rha biosynthesis, Glc-1P => dTDP-L-Rha (module M00793, complete in this genome)
1) D-Glucose 1-phosphate => dTDP-glucose. dTTP + D-Glucose 1-phosphate <=> Diphosphate + dTDP-glucose (R02328, EC 2.7.7.24). Catalysed by glucose-1-phosphate thymidylyltransferase: GS3922_00630.
2) dTDP-glucose => dTDP-4-oxo-6-deoxy-D-glucose. dTDP-glucose <=> dTDP-4-oxo-6-deoxy-D-glucose + H2O (R06513, EC 4.2.1.46). Catalysed by dTDP-glucose 4,6-dehydratase: GS3922_00640.
3) dTDP-4-oxo-6-deoxy-D-glucose <=> dTDP-4-dehydro-beta-L-rhamnose (R06514, EC 5.1.3.13). Catalysed by dTDP-4-dehydrorhamnose 3,5-epimerase: GS3922_00635.
4) dTDP-4-dehydro-beta-L-rhamnose => dTDP-L-rhamnose. dTDP-L-rhamnose + NADP+ <=> dTDP-4-dehydro-beta-L-rhamnose + NADPH + H+ (R02777, EC 1.1.1.133). Catalysed by dTDP-4-dehydrorhamnose reductase: GS3922_00645.

UDP-ManNAcA biosynthesis, UDP-GlcNAc => UDP-ManNAcA (module M01014, complete in this genome)
1) UDP-N-acetyl-alpha-D-glucosamine <=> UDP-N-acetyl-D-mannosamine (R00420, EC 5.1.3.14). Catalysed by UDP-N-acetylglucosamine 2-epimerase (non-hydrolysing): GS3922_00325.
2) UDP-N-acetyl-D-mannosamine => UDP-N-acetyl-D-mannosaminouronate. UDP-N-acetyl-D-mannosamine + 2 NAD+ + H2O <=> UDP-N-acetyl-D-mannosaminouronate + 2 NADH + 2 H+ (R03317, EC 1.1.1.336). Catalysed by UDP-N-acetyl-D-mannosaminuronic acid dehydrogenase: GS3922_00370.

Further reactions
- UDP-glucose => UDP-glucuronate. UDP-glucose + H2O + 2 NAD+ <=> UDP-glucuronate + 2 NADH + 2 H+ (R00286, EC 1.1.1.22). Catalysed by UDPglucose 6-dehydrogenase: GS3922_00015, GS3922_05945, GS3922_16875.
- D-Mannose 1-phosphate <=> GDP-mannose. GTP + D-Mannose 1-phosphate <=> Diphosphate + GDP-mannose (R00885, EC 2.7.7.13). Catalysed by mannose-1-phosphate guanylyltransferase: GS3922_13855.
- D-Glucose 1-phosphate <=> UDP-glucose. UTP + D-Glucose 1-phosphate <=> Diphosphate + UDP-glucose (R00289, EC 2.7.7.9). Catalysed by UTP--glucose-1-phosphate uridylyltransferase: GS3922_05950, GS3922_16690, GS3922_16800.
- N-Acetyl-alpha-D-glucosamine 1-phosphate => UDP-N-acetyl-alpha-D-glucosamine. UTP + N-Acetyl-alpha-D-glucosamine 1-phosphate <=> Diphosphate + UDP-N-acetyl-alpha-D-glucosamine (R00416, EC 2.7.7.23). Catalysed by bifunctional UDP-N-acetylglucosamine pyrophosphorylase / glucosamine-1-phosphate N-acetyltransferase: glmU (GS3922_15490).

Modules complete in this genome
- dTDP-L-Rha biosynthesis, Glc-1P => dTDP-L-Rha (M00793)
- UDP-ManNAcA biosynthesis, UDP-GlcNAc => UDP-ManNAcA (M01014)
